One subsystem of EMBL GEMs Coprothermobacter platensis DSM 11748, a genome-scale metabolic model of Coprothermobacter platensis DSM 11748: 21 reactions and 17 genes.
The model file names no subsystems; reactions are grouped by the subsystem or pathway that their identifiers have in BiGG, VMH, KEGG or MetaCyc, so a group may be only a fragment of its pathway.

- L-Aspartate + GTP + IMP -> N6-(1,2-Dicarboxyethyl)-AMP + GDP + 2 H+ + Phosphate in the cytosol. Adenylosuccinate synthase (EC 6.3.4.4), encoded by WP_040363478.1.
- N6-(1,2-Dicarboxyethyl)-AMP <-> AMP + Fumarate in the cytosol. Adenylsuccinate lyase (EC 4.3.2.2), encoded by WP_018963177.1.
- (S)-2-[5-Amino-1-(5-phospho-D-ribosyl)imidazole-4-carboxamido]succinate <-> 5-Amino-1-(5-Phospho-D-ribosyl)imidazole-4-carboxamide + Fumarate in the cytosol. Adenylosuccinate lyase (EC 4.3.2.2), encoded by WP_018963177.1.
- 10-Formyltetrahydrofolate + 5-Amino-1-(5-Phospho-D-ribosyl)imidazole-4-carboxamide <-> 5-Formamido-1-(5-phospho-D-ribosyl)imidazole-4-carboxamide + 5,6,7,8-Tetrahydrofolate in the cytosol. Phosphoribosylaminoimidazolecarboxamide formyltransferase (EC 2.1.2.3), encoded by WP_018962544.1.
- H2O + IMP <-> 5-Formamido-1-(5-phospho-D-ribosyl)imidazole-4-carboxamide in the cytosol. IMP cyclohydrolase (EC 3.5.4.10), encoded by WP_018962544.1.
- 10-Formyltetrahydrofolate + N1-(5-Phospho-D-ribosyl)glycinamide <-> N2-Formyl-N1-(5-phospho-D-ribosyl)glycinamide + H+ + 5,6,7,8-Tetrahydrofolate in the cytosol. Phosphoribosylglycinamide formyltransferase (EC 2.1.2.2), encoded by WP_018962543.1.
- ATP + N2-Formyl-N1-(5-phospho-D-ribosyl)glycinamide + L-Glutamine + H2O -> ADP + 2-(Formamido)-N1-(5-phospho-D-ribosyl)acetamidine + L-Glutamate + H+ + Phosphate in the cytosol. Phosphoribosylformylglycinamidine synthase (EC 6.3.5.3), encoded by WP_018962540.1.
- ATP + 2-(Formamido)-N1-(5-phospho-D-ribosyl)acetamidine -> ADP + 5-amino-1-(5-phospho-D-ribosyl)imidazole + 2 H+ + Phosphate in the cytosol. Phosphoribosylaminoimidazole synthase (EC 6.3.3.1), encoded by WP_026291258.1.
- L-Aspartate + Carbamoyl phosphate -> N-Carbamoyl-L-aspartate + H+ + Phosphate in the cytosol. Aspartate carbamoyltransferase (EC 2.1.3.2), encoded by WP_040363572.1.
- (S)-Dihydroorotate + H2O <-> N-Carbamoyl-L-aspartate + H+ in the cytosol. Dihydroorotase (EC 3.5.2.3), encoded by WP_018963561.1.
- ATP + L-Glutamine + H2O + UTP -> ADP + CTP + L-Glutamate + 2 H+ + Phosphate in the cytosol. CTP synthase (glutamine) (EC 6.3.4.2), encoded by WP_018962980.1.
- (S)-Dihydroorotate + Menaquinone 8 -> Menaquinol 8 + Orotate in the cytosol. Dihydroorotic acid (menaquinone-8), no gene assigned.
- Orotidine 5'-phosphate + Diphosphate <-> Orotate + 5-Phospho-alpha-D-ribose 1-diphosphate in the cytosol. Orotate phosphoribosyltransferase (EC 2.4.2.10), encoded by WP_018963565.1.
- L-Glutamine + H2O + 5-Phospho-alpha-D-ribose 1-diphosphate -> L-Glutamate + Diphosphate + 5-Phospho-beta-D-ribosylamine in the cytosol. Glutamine phosphoribosyldiphosphate amidotransferase (EC 2.4.2.14), encoded by WP_018962541.1.
- ATP + Glycine + 5-Phospho-beta-D-ribosylamine <-> ADP + N1-(5-Phospho-D-ribosyl)glycinamide + H+ + Phosphate in the cytosol. Phosphoribosylglycinamide synthase (EC 6.3.4.13), encoded by WP_018962545.1.
- H2O + IMP + NAD+ -> H+ + NADH + Xanthosine 5'-phosphate in the cytosol. IMP dehydrogenase (EC 1.1.1.205), encoded by WP_018963876.1.
- ATP + Ammonium + Xanthosine 5'-phosphate -> AMP + GMP + 2 H+ + Diphosphate in the cytosol. GMP synthase (EC 6.3.5.2), encoded by WP_018963877.1.
- DATP + GMP <-> DADP + GDP in the cytosol. Guanylate kinase  GMPdATP (EC 2.7.4.8), encoded by WP_018963446.1.
- ATP + L-Glutamine + H2O + Xanthosine 5'-phosphate -> AMP + L-Glutamate + GMP + 2 H+ + Diphosphate in the cytosol. GMP synthase (EC 6.3.5.2), encoded by WP_018963877.1.
- H+ + Orotidine 5'-phosphate -> CO2 + UMP in the cytosol. Orotidine-5'-phosphate decarboxylase (EC 4.1.1.23), encoded by WP_018963564.1.
- 5-amino-1-(5-phospho-D-ribosyl)imidazole-4-carboxylate + L-Aspartate + ATP -> (S)-2-[5-Amino-1-(5-phospho-D-ribosyl)imidazole-4-carboxamido]succinate + ADP + H+ + Phosphate in the cytosol. Phosphoribosylaminoimidazolesuccinocarboxamide synthase (EC 6.3.2.6), encoded by WP_018962537.1.

Genes: WP_018963177.1, WP_040363478.1, WP_018962544.1, WP_040363572.1, WP_018962980.1, WP_018963561.1, WP_018962543.1, WP_018963446.1, WP_018962541.1, WP_018963877.1, WP_018963876.1, WP_018963564.1, WP_018963565.1, WP_018962545.1, WP_026291258.1, WP_018962537.1, WP_018962540.1

Subsystem: Purine and Pyrimidine Biosynthesis